Organism: Rattus norvegicus (translated from human by orthology)

Regulation collected from pathway and interaction resources:
1. A0A0G2JSI8 regulates transcription of [this gene product] [HTRIdb; PMID 20610535]
2. Srebf2 induces transcription of [this gene product] [ExTRI, NTNU.Curated; PMID 19915177]

Target: Ddah1
Identifier: O08557
Protein name: N(G),N(G)-dimethylarginine dimethylaminohydrolase 1